Ubiquinone and other terpenoid-quinone biosynthesis in Proteus vulgaris CSUR P1867
Subsystem of AGORA2 Proteus vulgaris CSUR P1867, a genome-scale metabolic model of Proteus vulgaris CSUR P1867, version 2.01. It holds 22 reactions and 14 genes.
Reactions are grouped by the subsystem they have in other AGORA2 strains.

reaction | equation | compartment | EC | gene rule | PMID
oxidoreductase | 2-Octaprenyl-3-methyl-6-methoxy-1,4-benzoquinone + NADPH + O2 → H2O + NADP+ + 2-Octaprenyl-3-methyl-5-hydroxy-6-methoxy-1,4-benzoquinone | cytoplasm | 1.14.13.- | Proteus_vulgaris_CSUR_P1867__.RAST.CDS.612 | -
3-demethylubiquinone-9 3-o-methyltransferase | S-Adenosyl-L-methionine + 2-Octaprenyl-3-methyl-5-hydroxy-6-methoxy-1,4-benzoquinone ⇌ S-Adenosyl-L-homocysteine + Ubiquinone-8 | cytoplasm | 2.1.1.64 | Proteus_vulgaris_CSUR_P1867__.RAST.CDS.923 | -
Chorismate pyruvate lyase | chorismate → 4-hydroxybenzoate + Pyruvate | cytoplasm | 4.1.3.40 | Proteus_vulgaris_CSUR_P1867__.RAST.CDS.3506 | -
Hydroxybenzoate octaprenyltransferase | 4-hydroxybenzoate + all-trans-Octaprenyl diphosphate → 3-Octaprenyl-4-hydroxybenzoate + Diphosphate | cytoplasm | 2.5.1.39 | Proteus_vulgaris_CSUR_P1867__.RAST.CDS.3505 | -
Octaprenyl-hydroxybenzoate decarboxylase | 3-Octaprenyl-4-hydroxybenzoate + H+ → 2-Octaprenylphenol + CO2 | cytoplasm | 4.1.1.- | Proteus_vulgaris_CSUR_P1867__.RAST.CDS.2732 or Proteus_vulgaris_CSUR_P1867__.RAST.CDS.973 | -
R04987 | 2-Octaprenylphenol + H+ + NADPH + O2 → 2-Octaprenyl-6-hydroxyphenol + H2O + NADP+ | cytoplasm | 1.14.13.- | Proteus_vulgaris_CSUR_P1867__.RAST.CDS.2738 | -
2-octaprenyl-6-hydroxyphenol methylase | 2-Octaprenyl-6-hydroxyphenol + S-Adenosyl-L-methionine → 2-Octaprenyl-6-methoxyphenol + S-Adenosyl-L-homocysteine + H+ | cytoplasm | 2.1.1.222, 2.1.1.64 | Proteus_vulgaris_CSUR_P1867__.RAST.CDS.923 | -
2-octaprenyl-6-methoxyphenol hydroxylase | 2-Octaprenyl-6-methoxyphenol + O2 → 2-Octaprenyl-6-methoxy-1,4-benzoquinone + H2O | cytoplasm | 1.14.13.- | Proteus_vulgaris_CSUR_P1867__.RAST.CDS.1211 | -
2-octaprenyl-6-methoxyphenol hydroxylase (anaerobic) | 2-Octaprenyl-6-methoxyphenol + 2 ATP + 3 H2O + NAD+ → 2-Octaprenyl-6-methoxy-1,4-benzoquinol + 2 ADP + 3 H+ + NADH + 2 phosphate | cytoplasm | 1.14.13.- | - | -
2-Octaprenyl-6-methoxy-benzoquinol methylase | 2-Octaprenyl-6-methoxy-1,4-benzoquinol + S-Adenosyl-L-methionine → 2-Octaprenyl-3-methyl-6-methoxy- 1,4-benzoquinol + S-Adenosyl-L-homocysteine + H+ | cytoplasm | 2.1.1.201 | - | -
2-Octaprenyl-3-methyl-6-methoxy-1,4-benzoquinol hydroxylase (anaerobic) | 2-Octaprenyl-3-methyl-6-methoxy- 1,4-benzoquinol + 2 ATP + 3 H2O + NAD+ → 2-Octaprenyl-3-methyl-5-hydroxy-6-methoxy-1,4-benzoquinol + 2 ADP + 3 H+ + NADH + 2 phosphate | cytoplasm | 1.14.13.- | - | -
3-Dimethylubiquinonol 3-methyltransferase | 2-Octaprenyl-3-methyl-5-hydroxy-6-methoxy-1,4-benzoquinol + S-Adenosyl-L-methionine → S-Adenosyl-L-homocysteine + H+ + Ubiquinol-8 | cytoplasm | 2.1.1.64 | - | -
2-Octaprenylphenol hydroxylase (anaerobic) | 2-Octaprenylphenol + 2 ATP + 3 H2O + NAD+ → 2-Octaprenyl-6-hydroxyphenol + 2 ADP + 3 H+ + NADH + 2 phosphate | cytoplasm | - | - | -
isochorismate synthase | chorismate ⇌ Isochorismate | cytoplasm | 5.4.99.6 | Proteus_vulgaris_CSUR_P1867__.RAST.CDS.938 or Proteus_vulgaris_CSUR_P1867__.RAST.CDS.938 | -
2-succinyl-5-enolpyruvyl-6-hydroxy-3-cyclohexene-1-carboxylic-acid synthase | 2-Oxoglutarate + H+ + Isochorismate → 2-Succinyl-5-enolpyruvyl-6-hydroxy-3-cyclohexene-1-carboxylate + CO2 | cytoplasm | 2.2.1.9 | Proteus_vulgaris_CSUR_P1867__.RAST.CDS.937 | -
2-succinyl-6-hydroxy-2,4-cyclohexadiene-1-carboxylate synthase | 2-Succinyl-5-enolpyruvyl-6-hydroxy-3-cyclohexene-1-carboxylate → 2-Succinyl-6-hydroxy-2,4-cyclohexadiene-1-carboxylate + Pyruvate | cytoplasm | 4.2.99.20 | Proteus_vulgaris_CSUR_P1867__.RAST.CDS.936 | -
O-succinylbenzoate-CoA synthase | 2-Succinyl-6-hydroxy-2,4-cyclohexadiene-1-carboxylate → H2O + o-Succinylbenzoate | cytoplasm | 4.2.1.- | Proteus_vulgaris_CSUR_P1867__.RAST.CDS.934 | -
o-succinylbenzoate-CoA ligase | ATP + CoA + o-Succinylbenzoate → AMP + Diphosphate + O-Succinylbenzoyl-CoA | cytoplasm | 6.2.1.26 | Proteus_vulgaris_CSUR_P1867__.RAST.CDS.933 | -
1,4-dihydroxy-2-naphthoyl-CoA synthase | H+ + O-Succinylbenzoyl-CoA → 1,4-Dihydroxy-2-naphthoyl-CoA + H2O | cytoplasm | - | Proteus_vulgaris_CSUR_P1867__.RAST.CDS.935 | -
naphthoate synthase | O-Succinylbenzoyl-CoA → CoA + 1,4-Dihydroxy-2-naphthoate | cytoplasm | 4.1.3.36 | Proteus_vulgaris_CSUR_P1867__.RAST.CDS.935 | -
1,4-dihydroxy-2-naphthoate octaprenyltransferase | 1,4-Dihydroxy-2-naphthoate + H+ + all-trans-Octaprenyl diphosphate → 2-Demethylmenaquinol 8 + CO2 + Diphosphate | cytoplasm | 2.5.1.74 | - | -
S-adenosylmethione:2-demthylmenaquinole methyltransferase (menaquinone 8) | 2-Demethylmenaquinol 8 + S-Adenosyl-L-methionine → S-Adenosyl-L-homocysteine + H+ + Menaquinol 8 | cytoplasm | 2.1.1.163 | - | -